Amino acid metabolism > degradation > gamma-aminobutyrate (GABA) > gamma-hydroxybutyrate formation
Carpinus fangiana, MapMan bin assignment (PLAZA 5.0)

Identifier: 4.2.2.3
Parent bin: Amino acid metabolism > degradation > gamma-aminobutyrate (GABA)
Child terms with annotated genes: Amino acid metabolism > degradation > gamma-aminobutyrate (GABA) > gamma-hydroxybutyrate formation > bifunctional gamma-hydroxybutyrate dehydrogenase and glyoxylate reductase (1)

Amino acid metabolism > degradation > gamma-aminobutyrate (GABA) > gamma-hydroxybutyrate formation > bifunctional gamma-hydroxybutyrate dehydrogenase and glyoxylate reductase (1):
Cfa003573
